# Secondary metabolism > phenolics > flavonoid biosynthesis > chalcones > chalcone synthase activity > chalcone synthase (CHS)

Organism: Oryza sativa Kitaake
Source: MapMan bin assignment (PLAZA 5.0)

Genes assigned to this bin (1):
- OsKitaake11g152000

Identifier: 9.2.2.2.1.1
Parent bin: Secondary metabolism > phenolics > flavonoid biosynthesis > chalcones > chalcone synthase activity
